Fam110c
Organism: Rattus norvegicus (translated from human by orthology)
Identifier: Q5RKJ0
Protein name: Protein FAM110C

Regulation collected from pathway and interaction resources:
1. Foxp3 regulates transcription of Fam110c [HTRIdb; PMID 20554955]
2. Pgr induces transcription of Fam110c [ExTRI, NTNU.Curated; PMID 22460667]
3. Binding partners, no direction known: Csnk1e [HINT, IntAct, Lit-BM-17; PMID 32707033, 33961781, 21988832, 23455922]